Solute transport > primary active transport > P-type ATPase superfamily > P1 family > HMA P1B-type heavy metal cation-transporting ATPase
Ostreococcus lucimarinus, MapMan bin assignment (Mercator4 X4, Ensembl Plants 39)

Identifier: 24.1.2.1.1
Parent bin: Solute transport > primary active transport > P-type ATPase superfamily > P1 family

Genes assigned to this bin (6):
- HMA1 (P-ATPase family transporter: cadmium/zinc ion; heavy metal translocating P-type ATPase family-like protein)
- HMA2 (P-ATPase family transporter: copper ion; heavy metal transporting P-type ATPase-like protein)
- HMA3 (P-ATPase family transporter: copper ion; heavy metal transporting P-type ATPase-like protein)
- HMA4 (P-ATPase family transporter: copper ion; heavy metal translocating P-type ATPase-like protein)
- OSTLU_1206 (P-ATPase family transporter: zinc/lead/cadmium/mercury ion)
- OSTLU_43082 (P-ATPase family transporter: cadmium ion)
